# Cell cycle organisation > organellar DNA replication > RNA primer removal

Organism: Zea mays
Source: MapMan bin assignment (PLAZA 5.0)

Cell cycle organisation > organellar DNA replication > RNA primer removal > plastidial RNA exonuclease (2):
- Zm00001eb366480
- LOC100280411 (uncharacterized LOC100280411)

Cell cycle organisation > organellar DNA replication > RNA primer removal > mitochondrial RNA exonuclease (1):
LOC100285516

Identifier: 13.5.6
Parent bin: Cell cycle organisation > organellar DNA replication
Child terms with annotated genes: Cell cycle organisation > organellar DNA replication > RNA primer removal > plastidial RNA exonuclease (2); Cell cycle organisation > organellar DNA replication > RNA primer removal > mitochondrial RNA exonuclease (1)
